A KEGG organism pathway
Organism: Patella vulgata (common limpet) (Eukaryotes > Animals > other Protostomes > Mollusks)
The steps and any description are KEGG's general ones. This genome's genes are matched to them by orthology.

[Reaction sequence 1]
1. Oxaloacetate + Acetyl-CoA <=> Citrate. Citrate + CoA <=> Acetyl-CoA + H2O + Oxaloacetate (R00351, EC 2.3.3.1). Catalysed by citrate synthase: 126831882.
2. Citrate <=> Isocitrate. Citrate <=> cis-Aconitate + H2O (R01325, EC 4.2.1.3). Catalysed by aconitate hydratase: 126817301, 126810619. Then: Isocitrate <=> cis-Aconitate + H2O (R01900, EC 4.2.1.3). Catalysed by aconitate hydratase: 126817301, 126810619. Alternatively: Citrate <=> Isocitrate (R01324, EC 4.2.1.3). Catalysed by aconitate hydratase: 126817301, 126810619.
3. Isocitrate => 2-Oxoglutarate. Isocitrate + NADP+ <=> Oxalosuccinate + NADPH + H+ (R01899, EC 1.1.1.42). Catalysed by isocitrate dehydrogenase: 126824442, 126824558. Then: Oxalosuccinate <=> 2-Oxoglutarate + CO2 (R00268, EC 1.1.1.42). Catalysed by isocitrate dehydrogenase: 126824442, 126824558. Alternatively: Isocitrate + NADP+ <=> 2-Oxoglutarate + CO2 + NADPH + H+ (R00267, EC 1.1.1.42). Catalysed by isocitrate dehydrogenase: 126824442, 126824558. Alternatively: Isocitrate + NAD+ <=> 2-Oxoglutarate + CO2 + NADH + H+ (R00709, EC 1.1.1.41). Catalysed by isocitrate dehydrogenase (NAD+): 126819667, 126808827, 126826658.

[Reaction sequence 2]
1. Pyruvate + Thiamin diphosphate => 2-(alpha-Hydroxyethyl)thiamine diphosphate. Pyruvate + Thiamin diphosphate <=> 2-(alpha-Hydroxyethyl)thiamine diphosphate + CO2 (R00014, EC 1.2.4.1). Catalysed by pyruvate dehydrogenase E1 component subunit alpha: 126810843; pyruvate dehydrogenase E1 component subunit beta: 126828222.
2. 2-(alpha-Hydroxyethyl)thiamine diphosphate + Enzyme N6-(lipoyl)lysine <=> [Dihydrolipoyllysine-residue acetyltransferase] S-acetyldihydrolipoyllysine + Thiamin diphosphate (R03270, EC 1.2.4.1). Catalysed by pyruvate dehydrogenase E1 component subunit alpha: 126810843; pyruvate dehydrogenase E1 component subunit beta: 126828222.
3. [Dihydrolipoyllysine-residue acetyltransferase] S-acetyldihydrolipoyllysine <=> Acetyl-CoA + Enzyme N6-(dihydrolipoyl)lysine. Acetyl-CoA + Enzyme N6-(dihydrolipoyl)lysine <=> CoA + [Dihydrolipoyllysine-residue acetyltransferase] S-acetyldihydrolipoyllysine (R02569, EC 2.3.1.12). Catalysed by pyruvate dehydrogenase E2 component (dihydrolipoyllysine-residue acetyltransferase): 126823609.
- Alternative to steps 1-3: Pyruvate => Acetyl-CoA. Pyruvate + CoA + NAD+ <=> Acetyl-CoA + CO2 + NADH + H+ (R00209, EC 1.2.1.104). Catalysed by pyruvate dehydrogenase E1 component subunit alpha: 126810843; pyruvate dehydrogenase E1 component subunit beta: 126828222; dihydrolipoyl dehydrogenase: 126828771; pyruvate dehydrogenase E2 component (dihydrolipoyllysine-residue acetyltransferase): 126823609.
4. Enzyme N6-(dihydrolipoyl)lysine <=> Enzyme N6-(lipoyl)lysine. Enzyme N6-(dihydrolipoyl)lysine + NAD+ <=> Enzyme N6-(lipoyl)lysine + NADH + H+ (R07618, EC 1.8.1.4). Catalysed by dihydrolipoyl dehydrogenase: 126828771.

[Reaction sequence 3 (genes listed for only part of it)]
1. Acetyl-CoA + Oxaloacetate <=> Citrate. Reaction R00351 (126831882), as in step 1 of reaction sequence 1.
2. Citrate <=> Isocitrate. Reaction R01325 (126817301, 126810619), as in step 2 of reaction sequence 1. Then: Reaction R01900 (126817301, 126810619), as in step 2 of reaction sequence 1. Alternatively: Reaction R01324 (126817301, 126810619), as in step 2 of reaction sequence 1.
3. Isocitrate => 2-Oxoglutarate. Reaction R01899 (126824442, 126824558), as in step 3 of reaction sequence 1. Then: Reaction R00268 (126824442, 126824558), as in step 3 of reaction sequence 1. Alternatively: Reaction R00267 (126824442, 126824558), as in step 3 of reaction sequence 1. Alternatively: Reaction R00709 (126819667, 126808827, 126826658), as in step 3 of reaction sequence 1.
4. 2-Oxoglutarate + Enzyme N6-(lipoyl)lysine => [Dihydrolipoyllysine-residue succinyltransferase] S-succinyldihydrolipoyllysine. Reaction R00621 then R03316 or R01700. No gene is listed for this step.
5. [Dihydrolipoyllysine-residue succinyltransferase] S-succinyldihydrolipoyllysine <=> Succinyl-CoA + Enzyme N6-(dihydrolipoyl)lysine. Succinyl-CoA + Enzyme N6-(dihydrolipoyl)lysine <=> CoA + [Dihydrolipoyllysine-residue succinyltransferase] S-succinyldihydrolipoyllysine (R02570, EC 2.3.1.61). Catalysed by 2-oxoglutarate dehydrogenase E2 component (dihydrolipoamide succinyltransferase): 126821174.
6. Enzyme N6-(dihydrolipoyl)lysine <=> Enzyme N6-(lipoyl)lysine. Reaction R07618 (126828771), as in step 4 of reaction sequence 2.
7. Succinyl-CoA <=> Succinate. GTP + Succinate + CoA <=> GDP + Orthophosphate + Succinyl-CoA (R00432, EC 6.2.1.4). Catalysed by succinyl-CoA synthetase alpha subunit: 126815940; succinyl-CoA synthetase beta subunit: 126820069, 126809861. Alternatively: ITP + Succinate + CoA <=> IDP + Orthophosphate + Succinyl-CoA (R00727, EC 6.2.1.4). Catalysed by succinyl-CoA synthetase alpha subunit: 126815940; succinyl-CoA synthetase beta subunit: 126820069, 126809861.
8. Succinate <=> Fumarate. Quinone + Succinate <=> Hydroquinone + Fumarate (R02164, EC 1.3.5.1). Catalysed by succinate dehydrogenase (ubiquinone) flavoprotein subunit: 126813526; succinate dehydrogenase (ubiquinone) iron-sulfur subunit: 126826835; succinate dehydrogenase (ubiquinone) cytochrome b560 subunit: 126829858; succinate dehydrogenase (ubiquinone) membrane anchor subunit: 126817019.
9. Fumarate <=> (S)-Malate. (S)-Malate <=> Fumarate + H2O (R01082, EC 4.2.1.2). Catalysed by fumarate hydratase, class I: 126827319; fumarate hydratase, class II: 126822206.
10. (S)-Malate <=> Oxaloacetate. (S)-Malate + NAD+ <=> Oxaloacetate + NADH + H+ (R00342, EC 1.1.1.37). Catalysed by malate dehydrogenase: 126821188; malate dehydrogenase: 126825160.

[Further reactions]
- Acetyl-CoA + Oxaloacetate <=> Citrate. ATP + Citrate + CoA <=> ADP + Orthophosphate + Acetyl-CoA + Oxaloacetate (R00352, EC 2.3.3.8). Catalysed by ATP citrate (pro-S)-lyase: 126807856.
- Oxaloacetate => Phosphoenolpyruvate. GTP + Oxaloacetate <=> GDP + Phosphoenolpyruvate + CO2 (R00431, EC 4.1.1.32). Catalysed by phosphoenolpyruvate carboxykinase (GTP): 126815187, 126815188.
- Oxaloacetate => Phosphoenolpyruvate. ITP + Oxaloacetate <=> IDP + Phosphoenolpyruvate + CO2 (R00726, EC 4.1.1.32). Catalysed by phosphoenolpyruvate carboxykinase (GTP): 126815187, 126815188.
- Pyruvate => Oxaloacetate. ATP + Pyruvate + HCO3- <=> ADP + Orthophosphate + Oxaloacetate (R00344, EC 6.4.1.1). Catalysed by pyruvate carboxylase: 126820813.

[Compounds on the reference map, across all species]
Pyruvate; Acetyl-CoA; 2-Oxoglutarate; Oxaloacetate; Succinate; Thiamin diphosphate; Phosphoenolpyruvate; Succinyl-CoA; Fumarate; (S)-Malate; Citrate; Isocitrate; cis-Aconitate; 2-(alpha-Hydroxyethyl)thiamine diphosphate; Oxalosuccinate; 3-Carboxy-1-hydroxypropyl-ThPP; Enzyme N6-(lipoyl)lysine; Enzyme N6-(dihydrolipoyl)lysine; [Dihydrolipoyllysine-residue succinyltransferase] S-succinyldihydrolipoyllysine; [Dihydrolipoyllysine-residue acetyltransferase] S-acetyldihydrolipoyllysine

The pathway described above: Citrate cycle (TCA cycle) - Patella vulgata (common limpet)
KEGG pathway pvul00020
Class: Metabolism > Carbohydrate metabolism

The citrate cycle (TCA cycle, Krebs cycle) is an important aerobic pathway for the final steps of the oxidation of carbohydrates and fatty acids. The cycle starts with acetyl-CoA, the activated form of acetate, derived from glycolysis and pyruvate oxidation for carbohydrates and from beta oxidation of fatty acids. The two-carbon acetyl group in acetyl-CoA is transferred to the four-carbon compound of oxaloacetate to form the six-carbon compound of citrate. In a series of reactions two carbons in citrate are oxidized to CO2 and the reaction pathway supplies NADH for use in the oxidative phosphorylation and other metabolic processes. The pathway also supplies important precursor metabolites including 2-oxoglutarate. At the end of the cycle the remaining four-carbon part is transformed back to oxaloacetate. According to the genome sequence data, many organisms seem to lack genes for the full cycle, but contain genes for specific segments.

[Modules complete in this genome]
- Citrate cycle, first carbon oxidation, oxaloacetate => 2-oxoglutarate (M00010)
- Gluconeogenesis, oxaloacetate => fructose-6P (M00003)
- Pyruvate oxidation, pyruvate => acetyl-CoA (M00307)

[Related pathways]
- Glycolysis / Gluconeogenesis; Ascorbate and aldarate metabolism; Fatty acid biosynthesis; Fatty acid elongation; Fatty acid degradation; Oxidative phosphorylation; Arginine biosynthesis; Alanine, aspartate and glutamate metabolism; Valine, leucine and isoleucine degradation; Tyrosine metabolism; D-Amino acid metabolism; Glyoxylate and dicarboxylate metabolism
